Reactions with no subsystem in Antarctobacter heliothermus DSM 11445
Subsystem of EMBL GEMs Antarctobacter heliothermus DSM 11445, a genome-scale metabolic model of Antarctobacter heliothermus DSM 11445. It holds 15 reactions and 11 genes.

- NAD+ + 1-Propanol <=> H+ + NADH + Propanal in the cytosol. Alcohol dehydrogenase (propanol) (EC 1.1.1.202), encoded by WP_089278493.1.
- Arsenate + Reduced thioredoxin => Arsenite + H2O + Oxidized thioredoxin in the cytosol. Arsenate reductase (thioredoxin) (EC 1.20.4.4), encoded by WP_089279384.1.
- (S)-3-Hydroxydodecanoyl-CoA <=> H2O + Trans Dodec 2 enoyl CoA in the cytosol. 3 hydroxyacyl CoA dehydratase  3 hydroxydodecanoyl CoA, encoded by WP_089277935.1 or WP_089278251.1.
- Glutaredoxin (oxidized) + 2 Reduced glutathione => Glutaredoxin (reduced) + Oxidized glutathione in the cytosol. Glutaredoxin reductase (EC 1.8.4.2), encoded by WP_089276421.1.
- 2 Reduced glutathione + S-Sulfo-L-cysteine <=> L-Cysteine + Oxidized glutathione + H+ + Sulfite in the cytosol. SCYSSL, no gene assigned.
- 0.000215957 10-Formyltetrahydrofolate + 0.497466 L-Alanine + 0.000215957 S-Adenosyl-L-methionine + 0.286451 L-Arginine + 0.233442 L-Asparagine + 0.233442 L-Aspartate + 52.4155 ATP + 0.00504062 Calcium + 0.00504062 Chloride + 0.000557809 CoA + 9.68419e-05 Co2+ + 0.129292 CTP + 0.000686609 Cu2+ + 0.0886878 L-Cysteine + 0.0253397 DATP + 0.0261638 DCTP + 0.0261638 DGTP + 0.0253397 DTTP + 0.000215957 FAD + 0.00650293 Fe2+ + 0.00756142 Fe3+ + 0.254849 L-Glutamine + 0.254849 L-Glutamate + 0.59329 Glycine + 0.208303 GTP + 47.0666 H2O + 0.0917461 L-Histidine + 0.281354 L-Isoleucine + 0.189029 Potassium + 0.436303 L-Leucine + 0.332324 L-Lysine + 0.148832 L-Methionine + 0.00840103 Magnesium + 0.000215957 5,10-Methylenetetrahydrofolate + 0.000669178 Mn2+ + 9.68419e-05 Menaquinol 8 + 0.00177318 NAD+ + 0.000432883 NADP+ + 0.179414 L-Phenylalanine + 0.214074 L-Proline + 0.000215957 Pyridoxal 5'-phosphate + 0.000215957 Riboflavin + 0.208977 L-Serine + 0.004201 Sulfate + 0.000215957 5,6,7,8-Tetrahydrofolate + 0.000215957 Thiamine diphosphate + 0.245675 L-Threonine + 0.0550478 L-Tryptophan + 0.133541 L-Tyrosine + 0.0968419 Undecaprenyl-diphospho-N-acetylmuramoyl-(N-acetylglucosamine)-L-ala-D-glu-meso-2,6-diaminopimeloyl-D-ala-D-ala + 0.139553 UTP + 0.409798 L-Valine + 0.000330231 Zinc => 52.2462 ADP + 52.2462 H+ + 52.242 Phosphate + 0.749462 Diphosphate in the cytosol. Biomass reaction, no gene assigned.
- Acetoacetyl-CoA + H+ + NADH <=> NAD+ + S 3 Hydroxybutyryl CoA in the cytosol. 3 hydroxyacyl CoA dehydrogenase  acetoacetyl CoA, encoded by WP_089277290.1.
- S 3 Hydroxybutyryl CoA <=> Crotonoyl-CoA + H2O in the cytosol. 3 hydroxyacyl CoA dehydratase  3 hydroxybutanoyl CoA, encoded by WP_089277935.1 or WP_089278251.1.
- 4-Hydroxy-2-oxopentanoate => Acetaldehyde + Pyruvate in the cytosol. HOPNTAL3 (EC 4.1.3.39), no gene assigned.
- (S)-2-Acetolactate + H+ + NADPH => (R)-2,3-Dihydroxy-3-methylbutanoate + NADP+ in the cytosol. Acetohydroxy acid isomeroreductase (EC 1.1.1.86), encoded by WP_089276156.1.
- 3-Oxohexanoyl-CoA + CoA => Acetyl-CoA + Butanoyl-CoA in the cytosol. 3-ketoacyl-CoA thiolase (EC 2.3.1.9), encoded by WP_089278373.1.
- Acetoacetyl-CoA + Acetyl-CoA + H2O => CoA + H+ + Hydroxymethylglutaryl CoA in the cytosol. Hydroxymethylglutaryl CoA synthase (ir) (EC 2.3.3.10), no gene assigned.
- 3-Phospho-D-glyceroyl phosphate + ADP <=> 3-Phospho-D-glycerate + ATP in the cytosol. Phosphoglycerate kinase, encoded by WP_089277150.1.
- L-Glutamate + N-Succinyl-2-L-amino-6-oxoheptanedioate => 2-Oxoglutarate + N-Succinyl-LL-2,6-diaminoheptanedioate in the cytosol. Succinyldiaminopimelate transaminase (EC 2.6.1.17), encoded by WP_089279531.1.
- D-Fructose => D-Glucose in the cytosol. Xylose isomerase (EC 5.3.1.5), encoded by WP_089276727.1.

Genes: WP_089278493.1, WP_089279384.1, WP_089277935.1, WP_089278251.1, WP_089276421.1, WP_089277290.1, WP_089276156.1, WP_089278373.1, WP_089277150.1, WP_089279531.1, WP_089276727.1